Glycine cleavage in Kocuria rhizophila DC2201

Genome GCF_000010285.1 (Actinomycetota); 5 of 5 orthologous groups present.

- GcvP1, Glycine cleavage system protein P (pyridoxal-binding), N-terminal domain (COG0403; EC 1.4.4.2): KRH_RS02885 (WP_012397671.1, 964 aa)
  N(6)-[(R)-lipoyl]-L-lysyl-[glycine-cleavage complex H protein] + glycine + H(+) = N(6)-[(R)-S(8)-aminomethyldihydrolipoyl]-L-lysyl-[glycine-cleavage complex H protein] + CO2
- GcvP2, Glycine cleavage system protein P (pyridoxal-binding), C-terminal domain (COG1003; EC 1.4.4.2): KRH_RS02885 (WP_012397671.1, 964 aa)
  N(6)-[(R)-lipoyl]-L-lysyl-[glycine-cleavage complex H protein] + glycine + H(+) = N(6)-[(R)-S(8)-aminomethyldihydrolipoyl]-L-lysyl-[glycine-cleavage complex H protein] + CO2
- GcvT, Glycine cleavage system protein T (aminomethyltransferase) (COG0404; EC 2.1.2.10): KRH_RS02890 (WP_012397672.1, 381 aa), KRH_RS10625 (WP_012399214.1, 970 aa)
  N(6)-[(R)-S(8)-aminomethyldihydrolipoyl]-L-lysyl-[protein] + (6S)-5,6,7,8-tetrahydrofolate = N(6)-[(R)-dihydrolipoyl]-L-lysyl-[protein] + (6R)-5,10-methylene-5,6,7,8-tetrahydrofolate + NH4(+)
- GcvH, Glycine cleavage system protein H (lipoate-binding) (COG0509): KRH_RS07415 (WP_012398578.1, 128 aa)
- Lpd, Dihydrolipoyl dehydrogenase (COG1249; EC 1.8.1.4): KRH_RS07060 (WP_012398509.1, 455 aa), KRH_RS07380 (WP_012398571.1, 474 aa), KRH_RS08370 (WP_041297671.1, 474 aa), KRH_RS10845 (WP_012399260.1, 474 aa)
  N(6)-[(R)-dihydrolipoyl]-L-lysyl-[protein] + NAD(+) = N(6)-[(R)-lipoyl]-L-lysyl-[protein] + NADH + H(+)
